Organism: Pseudomonas mangrovi. Proteins placed by automatic annotation (unreviewed entries).

Member: diacylglycerol O-acyltransferase (EC 2.3.1.20). Genes: DBO85_08215 (A0A2T5PAZ4)
  an acyl-CoA + a 1,2-diacyl-sn-glycerol = a triacyl-sn-glycerol + CoA [RHEA:10868]

Pathway: triacylglycerol biosynthesis (glycerolipid metabolism) in Pseudomonas mangrovi.
